Organism: Hanseniaspora opuntiae. Proteins placed by automatic annotation (unreviewed entries).

Sub-pathway: malonyl-CoA from acetyl-CoA
Step 1 of 1: biotin carboxylase (EC 6.3.4.14); acetyl-CoA carboxylase (EC 6.4.1.2). Genes: AWRI3578_g3490 (A0A1E5R6Q7)
  N(6)-biotinyl-L-lysyl-[protein] + hydrogencarbonate + ATP = N(6)-carboxybiotinyl-L-lysyl-[protein] + ADP + phosphate + H(+) [RHEA:13501]
  hydrogencarbonate + acetyl-CoA + ATP = malonyl-CoA + ADP + phosphate + H(+) [RHEA:11308]

Pathway: malonyl-CoA biosynthesis (lipid metabolism) in Hanseniaspora opuntiae.
